Pathway: Cyanoamino acid metabolism - Sulfuriroseicoccus oceanibius
KEGG pathway soa00460
Organism: Sulfuriroseicoccus oceanibius (Prokaryotes > Bacteria > Verrucomicrobiota > Sulfuriroseicoccus)
Projected from a reference pathway through KEGG orthologs, so not all of it need apply to this organism.
Class: Metabolism > Metabolism of other amino acids

Reactions
L-Asparagine => L-Aspartate. L-Asparagine + H2O <=> L-Aspartate + Ammonia (R00485, EC 3.5.1.1). Catalysed by L-asparaginase: G3M56_005610.
Glycine <=> L-Serine. 5,10-Methylenetetrahydrofolate + Glycine + H2O <=> Tetrahydrofolate + L-Serine (R00945, EC 2.1.2.1). Catalysed by glycine hydroxymethyltransferase: rpiB (G3M56_007640).
